EMBL GEMs Domibacillus enclensis NIO 1016: Citric Acid Cycle
Organism: Domibacillus enclensis NIO 1016
13 reactions and 18 genes.
The model file names no subsystems; reactions are grouped by the subsystem or pathway that their identifiers have in BiGG, VMH, KEGG or MetaCyc, so a group may be only a fragment of its pathway.

1. Oxoglutarate dehydrogenase (dihydrolipoamide S-succinyltransferase), EC 2.3.1.61
   CoA + S Succinyldihydrolipoamide -> Succinyl-CoA + Dihydrolipoamide  (cytosol)
   Genes: WP_045849047.1

2. Succinyl-CoA synthetase (ADP-forming), EC 6.2.1.5
   ATP + CoA + Succinate <-> ADP + Phosphate + Succinyl-CoA  (cytosol)
   Genes: WP_045850106.1 and WP_045850107.1

3. Fumarase, EC 4.2.1.2
   Fumarate + H2O <-> L-Malate  (cytosol)
   Genes: WP_045851316.1 or WP_045851370.1

4. Malate dehydrogenase, EC 1.1.1.37
   L-Malate + NAD+ <-> H+ + NADH + Oxaloacetate  (cytosol)
   Genes: WP_045852435.1

5. Citrate synthase, EC 2.3.3.3
   Acetyl-CoA + H2O + Oxaloacetate -> Citrate + CoA + H+  (cytosol)
   Genes: WP_045852437.1

6. Aconitase, EC 4.2.1.3
   Citrate <-> Isocitrate  (cytosol)
   Genes: WP_045849902.1 or WP_045852419.1

7. Aconitase (half-reaction B, Isocitrate hydro-lyase), EC 4.2.1.3
   Cis-Aconitate + H2O <-> Isocitrate  (cytosol)
   Genes: WP_045849902.1

8. Isocitrate dehydrogenase (NADP), EC 1.1.1.42
   Isocitrate + NADP+ <-> 2-Oxoglutarate + CO2 + NADPH  (cytosol)
   Genes: WP_045852436.1

9. 2-Oxogluterate dehydrogenase, EC 2.3.1.61
   2-Oxoglutarate + CoA + NAD+ -> CO2 + NADH + Succinyl-CoA  (cytosol)
   Genes: WP_045849582.1 and WP_045849583.1 and WP_045851488.1

10. 2 oxoglutarate decarboxylase, EC 4.1.1.71
   2-Oxoglutarate + H+ -> CO2 + Succinic semialdehyde  (cytosol)
   Genes: WP_045852504.1

11. Aconitase (half-reaction A, Citrate hydro-lyase), EC 4.2.1.3
   Citrate <-> Cis-Aconitate + H2O  (cytosol)
   Genes: WP_045849902.1

12. Malate dehydrogenase (ubiquinone 8 as acceptor)
   L-Malate + Ubiquinone-8 -> Oxaloacetate + Ubiquinol-8  (cytosol)
   Genes: WP_045851208.1

13. Succinate dehydrogenase, EC 1.3.5.1
   FADH2 + Fumarate -> FAD + Succinate  (cytosol)
   Genes: WP_045851734.1 and WP_045851735.1 and WP_045851744.1

Genes: WP_045849902.1, WP_045852419.1, WP_045849047.1, WP_045849582.1, WP_045849583.1, WP_045851488.1, WP_045852437.1, WP_045851316.1, WP_045851370.1, WP_045852436.1, WP_045852435.1, WP_045851208.1, WP_045852504.1, WP_045851734.1, WP_045851735.1, WP_045851744.1, WP_045850106.1, WP_045850107.1